Energy Metabolism in Deinococcus misasensis DSM 22328
Subsystem of EMBL GEMs Deinococcus misasensis DSM 22328, a genome-scale metabolic model of Deinococcus misasensis DSM 22328. It holds 3 reactions and 1 gene.
The model file names no subsystems; reactions are grouped by the subsystem or pathway that their identifiers have in BiGG, VMH, KEGG or MetaCyc, so a group may be only a fragment of its pathway.

1. Quinon:iron(III) oxidoreductase
   2 Fe3+ [extracellular space] + Ubiquinol [cytosol] -> 2 Fe2+ [extracellular space] + 2 H+ [extracellular space] + Ubiquinone [cytosol]

2. Flavodoxin : nadp reductase
   2 Flavodoxin reduced + H+ + NADH + 2 NADP+ <-> 2 Flavodoxin semi oxidized + NAD+ + 2 NADPH  (cytosol)

3. NADH dehydrogenase
   3 H+ [cytosol] + NADH [cytosol] + Ubiquinone [cytosol] -> NAD+ [cytosol] + 2 H+ [extracellular space] + Ubiquinol [cytosol]
   Genes: WP_034338391.1